Organism: Neobacillus mesonae. Proteins placed by automatic annotation (unreviewed entries).

Sub-pathway: prephenate from chorismate
Step 1 of 1: chorismate mutase (EC 5.4.99.5). Genes: aroH (CHR53_18830, A0A3Q9QWH6)
  chorismate = prephenate [RHEA:13897]

Pathway: prephenate biosynthesis (metabolic intermediate biosynthesis) in Neobacillus mesonae.
